Organism: Arabidopsis thaliana
Source: MapMan bin assignment (PLAZA 5.0)

Genes assigned to this bin (1):
- HCF164 (Thioredoxin superfamily protein)

MapMan bin: Photosynthesis > photophosphorylation > cytochrome b6/f complex > assembly > assembly factor (HCF164)
Identifier: 1.1.2.9.5
Parent bin: Photosynthesis > photophosphorylation > cytochrome b6/f complex > assembly
